Phytohormone action > auxin > perception and signal transduction > transcriptional co-repressor (TPL/TPR)
Cenchrus purpureus, MapMan bin assignment (PLAZA 5.0)

Identifier: 11.2.2.3
Parent bin: Phytohormone action > auxin > perception and signal transduction

Genes assigned to this bin (6):
GWHGAORA013017, GWHGAORA026970, GWHGAORA033149, GWHGAORA035928, GWHGAORA041824, GWHGAORA055334
